Organism: Solanum lycopersicum
Source: PlantRegMap
Method: promoter scan with the factor's binding motif, no further support

Genes with the motif in their promoter (261):
Solyc02g092590.2, Solyc10g054360.1, XTH7, Solyc03g093210.2, Solyc03g097900.2, Solyc09g007320.2, Solyc03g098150.2, Solyc07g043200.1, Solyc00g017530.1, Solyc11g020150.1, Solyc12g035190.1, Solyc07g027010.1, Solyc07g062070.2, Solyc02g069050.1, Wfi1, Solyc08g047920.1, Solyc09g090380.1, Solyc01g090870.1, Solyc01g108200.2, Solyc01g110620.1, Solyc12g062710.1, Solyc07g025400.2, Solyc06g066830.2, Solyc02g038680.1, Solyc09g083350.2,
Solyc04g050300.1, Solyc09g010580.1, Solyc04g082610.2, Solyc00g030510.2, Solyc01g105420.2, Solyc02g055400.1, Solyc05g006410.2, Solyc07g063810.1, Solyc02g032660.2, Solyc04g074290.2, Solyc02g092160.2, Solyc02g033080.1, Solyc03g111260.2, Solyc03g118530.2, Solyc07g041680.1, Solyc01g102750.2, Solyc12g010610.1, Solyc07g055990.2, Solyc00g090630.1, Solyc03g095370.2, Solyc07g026550.1, Solyc11g022470.1, Solyc05g053920.1, GA2ox5, Solyc06g076460.2,
Solyc11g030660.1, Solyc06g063100.2, Solyc01g017970.1, Solyc06g065530.2, Solyc07g066530.2, Solyc02g082730.2, Solyc04g071720.1, Solyc04g080400.1, Solyc05g008950.2, Solyc03g119990.2, Solyc08g082950.2, Solyc06g082210.1, Solyc12g098870.1, Solyc02g086960.2, Solyc06g036540.1, Solyc09g066230.1, Solyc04g024880.1, Solyc05g013810.2, Solyc02g089910.1, Solyc08g075050.1, Solyc10g011870.2, Solyc01g080520.2, Solyc12g009520.1, Solyc02g036140.1, Solyc02g021330.1,
Solyc02g093710.1, Solyc06g019190.1, Solyc01g044320.1, Solyc04g080110.2, Solyc12g017510.1, Solyc03g007910.1, Solyc10g038070.1, Solyc09g075260.2, Solyc11g032040.1, Solyc00g082150.2, Solyc09g082890.1, Lyk7, Solyc01g009980.1, Solyc11g030720.1, Solyc12g009440.1, Solyc11g039500.1, Solyc07g043430.1, Solyc03g116270.2, Solyc10g080740.1, Solyc03g120030.1, GRAS2, Solyc09g050060.1, Solyc10g011700.2, Solyc04g072480.2, Solyc11g069890.1,
Solyc07g018340.2, Solyc05g018800.1, Solyc02g091910.1, Solyc08g065460.1, Solyc08g006310.2, Solyc01g007900.2, Solyc01g034120.2, Solyc04g014980.1, Solyc06g035830.1, Solyc06g036010.1, Solyc01g022770.1, Solyc11g013060.1, Solyc02g036130.1, Solyc07g066280.2, Solyc03g115470.2, Solyc11g071570.1, Solyc04g008490.1, Solyc04g080410.1, Solyc03g113650.2, Solyc06g010000.2, Solyc09g074620.2, Solyc08g065650.1, Solyc03g043820.1, Solyc07g041740.1, Solyc12g010620.1,
Solyc12g005110.1, Solyc02g068360.2, Solyc02g036230.1, Solyc09g018740.1, Solyc02g023970.2, Solyc02g078830.2, Solyc01g081490.2, Solyc06g005400.1, Solyc04g057840.1, Solyc11g007390.1, Solyc08g062830.1, Solyc02g078010.2, psbS, Solyc07g053380.1, Solyc01g014460.1, Solyc12g008460.1, Solyc05g026100.1, Solyc11g039390.1, Solyc10g062170.1, Solyc02g089290.2, Solyc02g033110.1, Solyc08g075120.2, Solyc09g009420.1, Solyc00g079050.1, Solyc03g013080.1,
Solyc11g065710.1, Solyc04g072750.2, Solyc04g009480.1, Solyc12g038320.1, MED20, Solyc04g076140.2, Solyc03g117560.2, PIN10, Solyc12g088710.1, Solyc01g088470.2, Solyc03g044570.1, Solyc09g010360.2, Solyc05g056570.2, Solyc02g033120.1, CycB2, Solyc03g082800.1, Solyc00g006870.1, Solyc07g008930.1, Solyc09g083090.2, Solyc05g014150.2, SUT4, Solyc03g058830.1, Solyc09g074510.2, ACI14, Solyc07g017790.1,
Solyc05g055580.1, Solyc03g071770.1, Solyc03g078590.1, Solyc10g086270.1, Solyc03g117660.2, Solyc04g005930.1, Solyc03g095920.1, Solyc11g030630.1, Solyc07g022800.1, Solyc11g008640.1, Solyc06g035510.1, Solyc07g042060.1, Solyc04g074690.2, Solyc00g024170.1, Solyc09g042540.1, Solyc04g080990.1, Solyc11g013770.1, Solyc11g045430.1, Solyc03g005440.2, Solyc12g008470.1, Solyc09g018930.1, Solyc09g009460.2, Solyc02g036400.1, Solyc08g081380.2, Solyc02g032990.1,
Solyc09g005270.2, Solyc06g007150.2, Solyc11g006800.1, Solyc10g083370.1, Solyc02g063250.2, Solyc11g017430.1, Solyc10g018700.1, Solyc05g009570.2, Solyc06g083060.2, Solyc09g074450.1, Solyc02g067610.1, Solyc05g025950.1, Solyc06g083600.1, Solyc06g069550.1, Solyc01g089900.2, Solyc07g032820.1, Solyc12g039140.1, Solyc04g016140.1, Solyc09g074290.1, Solyc03g013070.1, Solyc11g068490.1, Solyc02g094100.2, Solyc04g072130.1, Solyc07g056230.2, Solyc03g116180.1,
Solyc10g074700.1, Solyc03g083960.2, Solyc04g054770.1, Solyc07g007660.1, Solyc12g036200.1, Solyc06g063180.1, Solyc06g042960.1, Solyc03g096010.1, Solyc12g027700.1, Solyc04g015130.2, Solyc02g085920.2, Solyc10g011740.2, Solyc06g007840.2, Solyc11g042970.1, Solyc02g069520.2, Solyc11g007810.1, Solyc06g066040.1, Solyc01g080230.2, Solyc05g041190.1, Solyc04g082970.2, Solyc05g018540.1, ANT1, Solyc07g054700.2, Solyc06g073960.2, Solyc12g044170.1,
Solyc02g077770.2, Solyc07g063670.2, Solyc09g097820.2, Solyc07g062240.1, Solyc12g019390.1, Solyc01g057110.1, Solyc08g081810.2, Solyc07g009440.1, Solyc05g010080.2, Solyc02g036200.1, Solyc08g081170.2

Regulon: Solyc01g014480.2 targets
